Organism: Candidatus Symbiobacter mobilis CR. Proteins placed by automatic annotation (unreviewed entries).

Sub-pathway: N(2)-acetyl-L-ornithine from L-glutamate
Step 1 of 4: amino-acid N-acetyltransferase (EC 2.3.1.1). Genes: argA (Cenrod_0432, U5N5L1)
  L-glutamate + acetyl-CoA = N-acetyl-L-glutamate + CoA + H(+) [RHEA:24292]
Step 1 of 4: amino-acid N-acetyltransferase (EC 2.3.1.1); glutamate N-acetyltransferase (EC 2.3.1.35). Genes: argJ (Cenrod_2053, U5ND73)
  L-glutamate + acetyl-CoA = N-acetyl-L-glutamate + CoA + H(+) [RHEA:24292]
  N(2)-acetyl-L-ornithine + L-glutamate = N-acetyl-L-glutamate + L-ornithine [RHEA:15349]
Step 2 of 4: acetylglutamate kinase (EC 2.7.2.8). Genes: argB (Cenrod_2500, U5NEI0)
  N-acetyl-L-glutamate + ATP = N-acetyl-L-glutamyl 5-phosphate + ADP [RHEA:14629]
Step 3 of 4: N-acetyl-gamma-glutamyl-phosphate reductase (EC 1.2.1.38). Genes: argC (Cenrod_2179, U5NDC7)
  N-acetyl-L-glutamate 5-semialdehyde + phosphate + NADP(+) = N-acetyl-L-glutamyl 5-phosphate + NADPH + H(+) [RHEA:21588]
Step 4 of 4: acetylornithine transaminase (EC 2.6.1.11). Genes: argD (Cenrod_1020, U5NA37)
  N(2)-acetyl-L-ornithine + 2-oxoglutarate = N-acetyl-L-glutamate 5-semialdehyde + L-glutamate [RHEA:18049]

Sub-pathway: carbamoyl phosphate from bicarbonate
Step 1 of 1: carbamoyl-phosphate synthase (glutamine-hydrolyzing) (EC 6.3.5.5). Genes: carA (Cenrod_0724, U5N5S1)
  hydrogencarbonate + L-glutamine + 2 ATP + H2O = carbamoyl phosphate + L-glutamate + 2 ADP + phosphate + 2 H(+) [RHEA:18633]
  L-glutamine + H2O = L-glutamate + NH4(+) [RHEA:15889]
Step 1 of 1: carbamoyl-phosphate synthase (glutamine-hydrolyzing) (EC 6.3.5.5); carbamoyl-phosphate synthase (ammonia) (EC 6.3.4.16). Genes: carB (Cenrod_0140, U5N7K3)
  hydrogencarbonate + L-glutamine + 2 ATP + H2O = carbamoyl phosphate + L-glutamate + 2 ADP + phosphate + 2 H(+) [RHEA:18633]
  hydrogencarbonate + NH4(+) + 2 ATP = carbamoyl phosphate + 2 ADP + phosphate + 2 H(+) [RHEA:18029]

Sub-pathway: L-arginine from L-ornithine and carbamoyl phosphate
Step 1 of 3: ornithine carbamoyltransferase (EC 2.1.3.3). Genes: arg (Cenrod_1019, U5N6V9)
  carbamoyl phosphate + L-ornithine = L-citrulline + phosphate + H(+) [RHEA:19513]
Step 2 of 3: argininosuccinate synthase (EC 6.3.4.5). Genes: argG (Cenrod_0992, U5N6D3)
  L-citrulline + L-aspartate + ATP = 2-(N(omega)-L-arginino)succinate + AMP + diphosphate + H(+) [RHEA:10932]
Step 3 of 3: argininosuccinate lyase (EC 4.3.2.1). Genes: argH (Cenrod_0129, U5N7J2)
  2-(N(omega)-L-arginino)succinate = fumarate + L-arginine [RHEA:24020]

Pathway: L-arginine biosynthesis (amino-acid biosynthesis) in Candidatus Symbiobacter mobilis CR.
